A KEGG organism pathway
Organism: Shouchella clausii (Prokaryotes > Bacteria > Bacilli > Shouchella)
Genes are placed on KEGG's reference pathway by orthology. The organism may not use every step.

Interactions and regulation (reference wiring, genes placed by orthology)
Key: -> activation, -| inhibition, => induced expression, =| repressed expression, --- binding, -+- dissociation, ..> indirect effect, -/- lost interaction, ... state change.
Polymyxin B (INN) -> ABC0255 [graS]

Genes
cwlD (ABC0192): germination-specific N-acetylmuramoyl-L-alanine amidase [K01448; EC 3.5.1.28]
cwlC (ABC0927): N-acetylmuramoyl-L-alanine amidase [K01448; EC 3.5.1.28]
ABC2075: N-acetylmuramoyl-L-alanine amidase [K01448; EC 3.5.1.28]
ABC2815: N-acetylmuramoyl-L-alanine amidase [K01448; EC 3.5.1.28]
ABC3295: conserved hypothetical protein [K01448; EC 3.5.1.28]
ABC3448: conserved hypothetical protein [K01448; EC 3.5.1.28]
ABC1751: conserved hypothetical protein [K19236]
ABC3535: conserved hypothetical protein [K19236]
ABC0255: two-component sensor histidine kinase [K19077; EC 2.7.13.3]

The pathway described above: Cationic antimicrobial peptide (CAMP) resistance - Shouchella clausii
KEGG pathway bcl01503
Class: Human Diseases > Drug resistance: antimicrobial
